Pyridoxal 5'-phosphate biosynthesis in Metallosphaera cuprina Ar-4

Class: Cofactor biosynthesis. Proteins placed by automatic annotation (unreviewed entries).

Member: pyridoxal 5'-phosphate synthase (glutamine hydrolyzing) (EC 4.3.3.6). Genes: pdxS (Mcup_0361, F4FZP0)
  aldehydo-D-ribose 5-phosphate + D-glyceraldehyde 3-phosphate + L-glutamine = pyridoxal 5'-phosphate + L-glutamate + phosphate + 3 H2O + H(+) [RHEA:31507]
Member: pyridoxal 5'-phosphate synthase (glutamine hydrolyzing) (EC 4.3.3.6); glutaminase (EC 3.5.1.2). Genes: pdxT (Mcup_0360, F4FZN9)
  aldehydo-D-ribose 5-phosphate + D-glyceraldehyde 3-phosphate + L-glutamine = pyridoxal 5'-phosphate + L-glutamate + phosphate + 3 H2O + H(+) [RHEA:31507]
  L-glutamine + H2O = L-glutamate + NH4(+) [RHEA:15889]
